# RNA processing > pre-mRNA splicing > U12-type-intron-specific minor spliceosome > U11 small nuclear ribonucleoprotein particle (snRNP) > protein factor (U11-48K)

Organism: Magnolia biondii
Source: MapMan bin assignment (PLAZA 5.0)

Genes assigned to this bin (3):
- MBI07_g04744_MAGBIO
- MBI18_g19284_MAGBIO
- MBI18_g46979_MAGBIO

Identifier: 16.2.4.1.2
Parent bin: RNA processing > pre-mRNA splicing > U12-type-intron-specific minor spliceosome > U11 small nuclear ribonucleoprotein particle (snRNP)
